A KEGG organism pathway
Organism: Streptomyces chartreusis (Prokaryotes > Bacteria > Actinomycetota > Streptomyces)
Projected from a reference pathway through KEGG orthologs, so not all of it need apply to this organism.

[Reaction sequence 1 (genes listed for only part of it)]
1) Phenylacetic acid => Phenylacetyl-CoA. ATP + Phenylacetic acid + CoA <=> AMP + Diphosphate + Phenylacetyl-CoA (R02539, EC 6.2.1.30). Catalysed by phenylacetate-CoA ligase: paaF (CP983_40430).
2) Phenylacetyl-CoA => 2-(1,2-Epoxy-1,2-dihydrophenyl)acetyl-CoA. Phenylacetyl-CoA + Oxygen + NADPH + H+ <=> 2-(1,2-Epoxy-1,2-dihydrophenyl)acetyl-CoA + H2O + NADP+ (R09838, EC 1.14.13.149). Catalysed by ring-1,2-phenylacetyl-CoA epoxidase subunit PaaA: CP983_38135; ring-1,2-phenylacetyl-CoA epoxidase subunit PaaB: CP983_38140; ring-1,2-phenylacetyl-CoA epoxidase subunit PaaC: paaI (CP983_38145); ring-1,2-phenylacetyl-CoA epoxidase subunit PaaD: paaJ (CP983_38150); ring-1,2-phenylacetyl-CoA epoxidase subunit PaaE: paaK (CP983_38155).
3) 2-(1,2-Epoxy-1,2-dihydrophenyl)acetyl-CoA <=> 2-Oxepin-2(3H)-ylideneacetyl-CoA (R09837, EC 5.3.3.18). Catalysed by 2-(1,2-epoxy-1,2-dihydrophenyl)acetyl-CoA isomerase: CP983_42225, CP983_15035, CP983_24095.
4) 2-Oxepin-2(3H)-ylideneacetyl-CoA => 3-Oxo-5,6-dehydrosuberyl-CoA semialdehyde. Reaction R09836. No gene is listed for this step.
5) 3-Oxo-5,6-dehydrosuberyl-CoA semialdehyde => 3-Oxo-5,6-dehydrosuberyl-CoA. Reaction R09820. No gene is listed for this step.
6) 3-Oxo-5,6-dehydrosuberyl-CoA => 5-Carboxy-2-pentenoyl-CoA. 3-Oxo-5,6-dehydrosuberyl-CoA + CoA <=> 5-Carboxy-2-pentenoyl-CoA + Acetyl-CoA (R09839, EC 2.3.1.223). Catalysed by 2-(1,2-epoxy-1,2-dihydrophenyl)acetyl-CoA isomerase: CP983_42225, CP983_15035, CP983_24095.
7) 5-Carboxy-2-pentenoyl-CoA => (3S)-3-Hydroxyadipyl-CoA. 5-Carboxy-2-pentenoyl-CoA + H2O <=> (3S)-3-Hydroxyadipyl-CoA (R06942, EC 4.2.1.17). Catalysed by enoyl-CoA hydratase: CP983_13390.
8) (3S)-3-Hydroxyadipyl-CoA => 3-Oxoadipyl-CoA. (3S)-3-Hydroxyadipyl-CoA + NAD+ <=> 3-Oxoadipyl-CoA + NADH + H+ (R06941, EC 1.1.1.157). Catalysed by 3-hydroxybutyryl-CoA dehydrogenase: CP983_35105, CP983_39900, CP983_08240, CP983_08510, CP983_13830, CP983_21280.
9) 3-Oxoadipyl-CoA => Succinyl-CoA. Reaction R00829. No gene is listed for this step.

[Reaction sequence 2 (genes listed for only part of it)]
1) trans-Cinnamate => cis-3-(3-Carboxyethenyl)-3,5-cyclohexadiene-1,2-diol. trans-Cinnamate + Oxygen + NADH + H+ <=> cis-3-(3-Carboxyethenyl)-3,5-cyclohexadiene-1,2-diol + NAD+ (R06783, EC 1.14.12.19). Catalysed by 3-phenylpropionate/trans-cinnamate dioxygenase ferredoxin reductase component: CP983_31755, CP983_39645, CP983_04485, CP983_05190, CP983_29560; 3-phenylpropionate/trans-cinnamate dioxygenase ferredoxin component: CP983_32955, CP983_39540.
2) cis-3-(3-Carboxyethenyl)-3,5-cyclohexadiene-1,2-diol => trans-2,3-Dihydroxycinnamate. Reaction R06785. No gene is listed for this step.
3) From the substrate of step 1: trans-Cinnamate => trans-3-Hydroxycinnamate. Reaction R06781. No gene is listed for this step.
4) trans-3-Hydroxycinnamate => trans-2,3-Dihydroxycinnamate. trans-3-Hydroxycinnamate + Oxygen + NADH + H+ <=> trans-2,3-Dihydroxycinnamate + H2O + NAD+ (R06787, EC 1.14.13.127). Catalysed by 3-(3-hydroxy-phenyl)propionate hydroxylase: CP983_10630, CP983_11685.
5) trans-2,3-Dihydroxycinnamate => 2-Hydroxy-6-ketononatrienedioate. Reaction R06788. No gene is listed for this step.
6) 2-Hydroxy-6-ketononatrienedioate => 2-Hydroxy-2,4-pentadienoate. Reaction R06789. No gene is listed for this step.
7) 2-Hydroxy-2,4-pentadienoate => 4-Hydroxy-2-oxopentanoate. 2-Hydroxy-2,4-pentadienoate + H2O <=> 4-Hydroxy-2-oxopentanoate (R02601, EC 4.2.1.80). Catalysed by 2-keto-4-pentenoate hydratase: CP983_10650.
8) 4-Hydroxy-2-oxopentanoate => Acetaldehyde. Acetaldehyde + Pyruvate <=> 4-Hydroxy-2-oxopentanoate (R00750, EC 4.1.3.39). Catalysed by 4-hydroxy 2-oxovalerate aldolase: dmpG (CP983_10660).
9) Acetaldehyde <=> Acetyl-CoA. Acetaldehyde + CoA + NAD+ <=> Acetyl-CoA + NADH + H+ (R00228, EC 1.2.1.10). Catalysed by acetaldehyde dehydrogenase: CP983_10655.

[Further reactions]
  3-(3-Hydroxyphenyl)propanoic acid => 3-(2,3-Dihydroxyphenyl)propanoate. 3-(3-Hydroxyphenyl)propanoic acid + Oxygen + NADH + H+ <=> 3-(2,3-Dihydroxyphenyl)propanoate + H2O + NAD+ (R06786, EC 1.14.13.127). Catalysed by 3-(3-hydroxy-phenyl)propionate hydroxylase: CP983_10630, CP983_11685.
  Phenylpropanoate => cis-3-(Carboxy-ethyl)-3,5-cyclo-hexadiene-1,2-diol. Phenylpropanoate + Oxygen + NADH + H+ <=> cis-3-(Carboxy-ethyl)-3,5-cyclo-hexadiene-1,2-diol + NAD+ (R06782, EC 1.14.12.19). Catalysed by 3-phenylpropionate/trans-cinnamate dioxygenase ferredoxin reductase component: CP983_31755, CP983_39645, CP983_04485, CP983_05190, CP983_29560; 3-phenylpropionate/trans-cinnamate dioxygenase ferredoxin component: CP983_32955, CP983_39540.
  Phenylpyruvate <=> L-Phenylalanine. L-Phenylalanine + 2-Oxoglutarate <=> Phenylpyruvate + L-Glutamate (R00694, EC 2.6.1.1, 2.6.1.9). Catalysed by aspartate aminotransferase: CP983_17555; histidinol-phosphate aminotransferase: CP983_32045, CP983_33445, hisC (CP983_21790).
  Phenylpyruvate => 2-Hydroxyphenylacetate. Phenylpyruvate + Oxygen <=> 2-Hydroxyphenylacetate + CO2 (R01372, EC 1.13.11.27). Catalysed by 4-hydroxyphenylpyruvate dioxygenase: hppD (CP983_26650).
  2-Phenylacetamide => Phenylacetic acid. 2-Phenylacetamide + H2O <=> Phenylacetic acid + Ammonia (R02540, EC 3.5.1.4). Catalysed by amidase: CP983_04540, CP983_04930, CP983_17925.
  L-Phenylalanine => 2-Phenylacetamide. L-Phenylalanine + Oxygen <=> 2-Phenylacetamide + CO2 (R00698, EC 1.11.1.21). Catalysed by catalase-peroxidase: katG (CP983_04095).
  Phenethylamine <=> Phenylacetaldehyde. Phenethylamine + Oxygen + H2O <=> Phenylacetaldehyde + Ammonia + Hydrogen peroxide (R02613, EC 1.4.3.21, 1.4.3.4). Catalysed by monoamine oxidase: CP983_24105; primary-amine oxidase: CP983_09715.
  Phenylethyl alcohol <=> Phenylacetaldehyde. Phenylethyl alcohol + NAD+ <=> Phenylacetaldehyde + NADH + H+ (R02611, EC 1.1.1.90). Catalysed by aryl-alcohol dehydrogenase: CP983_03195.

This pathway is Phenylalanine metabolism - Streptomyces chartreusis.
KEGG pathway scha00360
Class: Metabolism > Amino acid metabolism
